Longevity regulating pathway - multiple species - Hippoglossus stenolepis (Pacific halibut)
KEGG pathway hsp04213
Organism: Hippoglossus stenolepis (Pacific halibut) (Eukaryotes > Animals > Fishes > other Teleostei)
Genes are placed on KEGG's reference pathway by orthology. The organism may not use every step.
Class: Organismal Systems > Aging

Aging is a complex process of accumulation of molecular, cellular, and organ damage, leading to loss of function and increased vulnerability to disease and death. Despite the complexity of aging, recent work has shown that dietary restriction (DR) and genetic down-regulation of nutrient-sensing pathways, namely IIS (insulin/insulin-like growth factor signalling) and TOR (target-of- rapamycin) can substantially increase healthy life span of laboratory model organisms. These nutrient signaling pathways are conserved in various organisms. In worms, flies, and mammals, DR reduces signalling through IIS/TOR pathways, deactivating the PI3K/Akt/TOR intracellular signalling cascade and consequently activating the antiaging FOXO family transcription factor(s). In yeast, the effects of DR on life- span extension are associated with reduced activities of the TOR/Sch9 and Ras/PKA pathways and require the serine-threonine kinase Rim15 and transcription factors Gis1 and Msn2/4. These transcription factors (FOXO, DAF-16, Gis1, and Msn2/4) transactivate genes involved in resistance to oxidative stress, energy metabolism, DNA damage repair, glucose metabolism, autophagy and protection of proteins by chaperones.

[Interactions and regulation (reference wiring, genes placed by orthology)]
Key: -> activation, -| inhibition, => induced expression, =| repressed expression, --- binding, -+- dissociation, ..> indirect effect, -/- lost interaction, ... state change.
ins/118112388 [INS] -> insra/insrb
insra/insrb -> irs4b group (irs4b, irs2b, si:ch73-335l21.1, si:ch211-284e13.4, 118103209 [IRS2])
irs4b group -> pik3cb group (pik3cb, pik3cd, pik3r2, pik3r3b, pik3r1, 118102955 [PIK3CA_B_D], 118117868 [PIK3CA_B_D], 118121033 [PIK3CA_B_D], 118114686 [PIK3R1_2_3], 118117905 [PIK3R1_2_3], 118120902 [PIK3R1_2_3])
pik3cb group -> Phosphatidylinositol-3,4,5-trisphosphate
Phosphatidylinositol-3,4,5-trisphosphate -> akt3b group (akt3b, akt2, akt1, akt3a, 118121900 [AKT])
akt3b group -> adcy2a group (adcy2a, adcy2b, adcy3a, adcy5, adcy7, adcy8, adcy9a, 118118137 [ADCY1], 118120649 [ADCY1], 118099052 [ADCY3], 118110500 [ADCY6], 118110721 [ADCY6], si:dkey-206f10.1, si:ch211-132f19.7, 118123534 [ADCY9])
akt3b group -| foxo1a group (foxo1a, foxo3b, foxo3a, foxo6b, 124854860 [FOXO1]) (phosphorylation)
akt3b group -> mtor/rptor/akt1s1 (phosphorylation)
akt3b group -> prkaa2 group (prkaa2, prkaa1, prkab1b, prkab2, prkab1a, prkag3a, prkag3b, 118098708 [PRKAG], 118105476 [PRKAG], 118117188 [PRKAG]) (indirect effect)
adcy2a group -> 3',5'-Cyclic AMP
3',5'-Cyclic AMP -> prkacbb group (prkacbb, prkacba, prkacaa, 118123348 [PKA])
prkacbb group -| foxo1a group (phosphorylation)
foxo1a group => sod2; cat; atg5
prkaa2 group -| mtor/rptor/akt1s1
mtor/rptor/akt1s1 -> rps6kb1b/rps6kb1a/118121192 [RPS6KB] (phosphorylation)
igf1/igf3 -> igf1ra/igf1rb
igf1ra/igf1rb -> hrasb/kras/zgc:55558
hrasb/kras/zgc:55558 -> pik3cb group
ins group (ins, igf1, igf3, 118112388 [INS]) -> igf1ra/igf1rb
igf1ra/igf1rb -> si:ch73-335l21.1/si:ch211-284e13.4; pik3cb group
si:ch73-335l21.1/si:ch211-284e13.4 -> pik3cb group
akt3b group -| foxo3b/foxo3a/foxo6b (phosphorylation)
akt3b group -> mtor/rptor (phosphorylation)
foxo3b/foxo3a/foxo6b => sod2/sod1; hspb6 group (hspb6, 118110396 [HSPA1_6_8], 118110398 [HSPA1_6_8], 118111103 [HSPA1_6_8], 118113603 [HSPA1_6_8], 118121919 [HSPA1_6_8], 118121978 [HSPA1_6_8], 118125940 [HSPA1_6_8], 118121675 [CRYAB])
mtor/rptor -> rps6kb1b/rps6kb1a/118121192 [RPS6KB] (phosphorylation)
mtor/rptor -| eif4ebp2
eif4ebp2 => sod2/sod1; hspb6 group
sirt1 -> foxo1a group
prkaa2 group -| mtor/rptor
hdac1/118099622 [HDAC1_2]/118116697 [HDAC1_2] -| sirt1 (indirect effect)
insra/insrb -> si:ch73-335l21.1/si:ch211-284e13.4; pik3cd group (pik3cb, pik3cd, 118102955 [PIK3CA_B_D], 118117868 [PIK3CA_B_D], 118121033 [PIK3CA_B_D])
si:ch73-335l21.1/si:ch211-284e13.4 -> pik3cd group
pik3cd group -> Phosphatidylinositol-3,4,5-trisphosphate
rps6kb1b/rps6kb1a/118121192 [RPS6KB] -| foxa2/118099868 [FOXA2]
foxa2/118099868 [FOXA2] => sod2; cat
foxo3b/foxo3a/foxo6b => sod2; cat
sirt1 -> foxo3b/foxo3a/foxo6b

[Genes]
118102955: phosphatidylinositol 4,5-bisphosphate 3-kinase catalytic subunit alpha isoform [K00922; EC 2.7.1.153]
pik3cb (118106261): phosphatidylinositol 4,5-bisphosphate 3-kinase catalytic subunit beta isoform [K00922; EC 2.7.1.153]
pik3cd (118111369): phosphatidylinositol 4,5-bisphosphate 3-kinase catalytic subunit delta isoform [K00922; EC 2.7.1.153]
118117868: phosphatidylinositol 4,5-bisphosphate 3-kinase catalytic subunit alpha isoform [K00922; EC 2.7.1.153]
118121033: phosphatidylinositol 4,5-bisphosphate 3-kinase catalytic subunit alpha isoform [K00922; EC 2.7.1.153]
118114686: phosphoinositide-3-kinase regulatory subunit alpha/beta/delta [K02649]
118117905: phosphoinositide-3-kinase regulatory subunit alpha/beta/delta [K02649]
pik3r2 (118117936): phosphatidylinositol 3-kinase regulatory subunit beta [K02649]
118120902: phosphoinositide-3-kinase regulatory subunit alpha/beta/delta [K02649]
pik3r3b (118120979): phosphoinositide-3-kinase, regulatory subunit 3b (gamma) isoform X1 [K02649]
pik3r1 (118125392): phosphatidylinositol 3-kinase regulatory subunit alpha isoform X1 [K02649]
hrasb (118109904): HRas proto-oncogene, GTPase b [K02833]
118110396: LOW QUALITY PROTEIN: heat shock 70 kDa protein [K03283]
118110398: LOW QUALITY PROTEIN: heat shock 70 kDa protein [K03283]
118111103: LOW QUALITY PROTEIN: heat shock 70 kDa protein [K03283]
118113603: heat shock cognate 71 kDa protein [K03283]
118121919: heat shock cognate 71 kDa protein [K03283]
118121978: heat shock cognate 71 kDa protein [K03283]
118125940: heat shock cognate 70 kDa protein [K03283]
clpb (118106180): caseinolytic peptidase B protein homolog [K03695]
cat (118109616): catalase [K03781; EC 1.11.1.6]
prkacbb (118117870): protein kinase, cAMP-dependent, catalytic, beta b isoform X1 [K04345; EC 2.7.11.11]
prkacba (118121305): protein kinase, cAMP-dependent, catalytic, beta a isoform X1 [K04345; EC 2.7.11.11]
prkacaa (118123233): protein kinase, cAMP-dependent, catalytic, alpha, genome duplicate a isoform X1 [K04345; EC 2.7.11.11]
118123348: cAMP-dependent protein kinase catalytic subunit alpha [K04345; EC 2.7.11.11]
akt3b (118098902): RAC-gamma serine/threonine-protein kinase [K04456; EC 2.7.11.1]
akt2 (118106240): RAC-beta serine/threonine-protein kinase [K04456; EC 2.7.11.1]
akt1 (118116209): RAC-alpha serine/threonine-protein kinase isoform X1 [K04456; EC 2.7.11.1]
akt3a (118118965): RAC-gamma serine/threonine-protein kinase [K04456; EC 2.7.11.1]
118121900: RAC-beta serine/threonine-protein kinase isoform X1 [K04456; EC 2.7.11.1]
118112388: insulin [K04526]
ins (118122248): insulin [K04526]
insra (118118019): insulin receptor a isoform X1 [K04527; EC 2.7.10.1]
insrb (118120869): insulin receptor b [K04527; EC 2.7.10.1]
sod2 (118099758): superoxide dismutase [Mn], mitochondrial [K04564; EC 1.15.1.1]
sod1 (118122596): superoxide dismutase [Cu-Zn] [K04565; EC 1.15.1.1]
rps6kb1b (118105952): ribosomal protein S6 kinase beta-1 [K04688; EC 2.7.11.1]
118121192: ribosomal protein S6 kinase beta-2 isoform X1 [K04688; EC 2.7.11.1]
rps6kb1a (118122079): ribosomal protein S6 kinase beta-1 isoform X1 [K04688; EC 2.7.11.1]
igf1ra (118109282): insulin-like growth factor 1a receptor [K05087; EC 2.7.10.1]
igf1rb (118122842): insulin-like growth factor 1b receptor [K05087; EC 2.7.10.1]
igf1 (118101635): insulin-like growth factor I isoform X1 [K05459]
igf3 (118110683): insulin-like growth factor 3 [K05459]
118099622: histone deacetylase 2 isoform X1 [K06067; EC 3.5.1.98]
118116697: probable histone deacetylase 1-B [K06067; EC 3.5.1.98]
hdac1 (118124811): histone deacetylase 1 [K06067; EC 3.5.1.98]
irs4b (118102549): insulin receptor substrate 2 [K07187]
118103209: insulin receptor substrate 2 [K07187]
irs2b (118119877): insulin receptor substrate 2 [K07187]
prkaa2 (118120708): 5'-AMP-activated protein kinase catalytic subunit alpha-2 [K07198; EC 2.7.11.31]
prkaa1 (118125713): 5'-AMP-activated protein kinase catalytic subunit alpha-1 [K07198; EC 2.7.11.31]
prkab1b (118115377): 5'-AMP-activated protein kinase subunit beta-1b isoform X1 [K07199]
prkab2 (118117356): 5'-AMP-activated protein kinase subunit beta-2 [K07199]
prkab1a (118125489): 5'-AMP-activated protein kinase subunit beta-1a isoform X1 [K07199]
118098708: 5'-AMP-activated protein kinase, regulatory gamma subunit [K07200]
prkag3a (118103337): 5'-AMP-activated protein kinase subunit gamma-1 isoform X1 [K07200]
118105476: 5'-AMP-activated protein kinase, regulatory gamma subunit [K07200]
118117188: 5'-AMP-activated protein kinase, regulatory gamma subunit [K07200]
prkag3b (118119692): 5'-AMP-activated protein kinase subunit gamma-3b [K07200]
foxo1a (118106156): forkhead box protein O1-A [K07201]
124854860: forkhead box protein O1-A-like [K07201]
mtor (118110357): serine/threonine-protein kinase mTOR isoform X1 [K07203; EC 2.7.11.1]
rptor (118125634): LOW QUALITY PROTEIN: regulatory-associated protein of mTOR [K07204]
kras (118109259): GTPase KRas isoform X1 [K07827]
zgc:55558 (118123859): GTPase KRas isoform X1 [K07827]
118099868: LOW QUALITY PROTEIN: hepatocyte nuclear factor 3-beta-like [K08035]
foxa2 (118116508): forkhead box protein A2 [K08035]
118118137: adenylate cyclase type 1 isoform X1 [K08041; EC 4.6.1.1]
118120649: adenylate cyclase type 1 isoform X2 [K08041; EC 4.6.1.1]
adcy2a (118114339): adenylate cyclase type 2 isoform X2 [K08042; EC 4.6.1.1]
adcy2b (118125234): adenylate cyclase type 2b isoform X1 [K08042; EC 4.6.1.1]
118099052: adenylate cyclase type 3-like [K08043; EC 4.6.1.1]
adcy3a (118113773): adenylate cyclase type 3 [K08043; EC 4.6.1.1]
adcy5 (118119955): adenylate cyclase type 5 isoform X1 [K08045; EC 4.6.1.1]
118110500: adenylate cyclase type 6 [K08046; EC 4.6.1.1]
118110721: adenylate cyclase type 6 [K08046; EC 4.6.1.1]
adcy7 (118106353): adenylate cyclase type 7 isoform X1 [K08047; EC 4.6.1.1]
si:dkey-206f10.1 (118099234): adenylate cyclase type 8 isoform X1 [K08048; EC 4.6.1.1]
si:ch211-132f19.7 (118103313): adenylate cyclase type 8 [K08048; EC 4.6.1.1]
adcy8 (118118361): adenylate cyclase type 8 isoform X1 [K08048; EC 4.6.1.1]
adcy9a (118120272): adenylate cyclase type 9 [K08049; EC 4.6.1.1]
118123534: adenylate cyclase type 9 [K08049; EC 4.6.1.1]
atg5 (118113818): autophagy protein 5 [K08339]
foxo3b (118099779): forkhead box protein O3B [K09408]
foxo3a (118117011): forkhead box protein O3a [K09408]
foxo6b (118125222): forkhead box protein O6b [K09408]
hspb6 (118113608): heat shock protein beta-6 isoform X1 [K09542]
118121675: alpha-crystallin A chain [K09542]
sirt1 (118119243): LOW QUALITY PROTEIN: NAD-dependent protein deacetylase sirtuin-1 [K11411; EC 2.3.1.286]
si:ch73-335l21.1 (118102283): insulin receptor substrate 1-B isoform X2 [K16172]
si:ch211-284e13.4 (124854838): insulin receptor substrate 1-B [K16172]
akt1s1 (118123203): proline-rich AKT1 substrate 1 [K16184]
eif4ebp2 (118118688): eukaryotic translation initiation factor 4E binding protein 2 [K18644]
